Oxalate degradation in Caballeronia cordobensis

Class: Metabolic intermediate degradation. Proteins placed by automatic annotation (unreviewed entries).

Sub-pathway: CO(2) and formate from oxalate
Step 1 of 2: formyl-CoA transferase (EC 2.8.3.16). Genes: frc (AWB70_04672, A0A158IFX3), frc (AWB70_05044, A0A158ILG6)
  formyl-CoA + oxalate = oxalyl-CoA + formate [RHEA:16545]
